Sphingolipid metabolism - Cygnus atratus (black swan)
KEGG pathway cata00600
Organism: Cygnus atratus (black swan) (Eukaryotes > Animals > Birds > Anseriformes)
The steps and any description are KEGG's general ones. This genome's genes are matched to them by orthology.
Class: Metabolism > Lipid metabolism

Sphingosine biosynthesis (module M00099, complete in this genome)
1) Palmitoyl-CoA => 3-Dehydrosphinganine. Palmitoyl-CoA + L-Serine <=> 3-Dehydrosphinganine + CoA + CO2 (R01281, EC 2.3.1.50). Catalysed by serine palmitoyltransferase: SPTLC2 (118244619), SPTLC3 (118251118), SPTLC1 (118259657).
2) 3-Dehydrosphinganine => Sphinganine. Sphinganine + NADP+ <=> 3-Dehydrosphinganine + NADPH + H+ (R02978, EC 1.1.1.102). Catalysed by 3-dehydrosphinganine reductase: KDSR (118250973).
3) Sphinganine => Dihydroceramide. Acyl-CoA + Sphinganine <=> CoA + Dihydroceramide (R06517, EC 2.3.1.291, 2.3.1.297, 2.3.1.298, 2.3.1.299). Catalysed by sphingoid base N-stearoyltransferase: CERS1 (118259893); sphingoid base N-palmitoyltransferase: CERS5 (118260209), CERS6 (118261711); very-long-chain ceramide synthase: 118258994, CERS4 (118259006), CERS2 (118260431); very-long-chain ceramide synthase / ultra-long-chain ceramide synthase: CERS3 (118251930).
4) Dihydroceramide => N-Acylsphingosine. Dihydroceramide + 2 Ferrocytochrome b5 + Oxygen + 2 H+ <=> N-Acylsphingosine + 2 Ferricytochrome b5 + 2 H2O (R06519, EC 1.14.19.17). Catalysed by sphingolipid 4-desaturase/C4-monooxygenase: DEGS1 (118253056), DEGS2 (118258193).
5) N-Acylsphingosine => Sphingosine. N-Acylsphingosine + H2O <=> Fatty acid + Sphingosine (R01494, EC 3.5.1.23). Catalysed by alkaline ceramidase: ACER2 (118253815), ACER1 (118260532); acid ceramidase: ASAH1 (118245477); neutral ceramidase: 118257323.

Lactosylceramide biosynthesis (module M00066, complete in this genome)
1) N-Acylsphingosine => Glucosylceramide. UDP-glucose + N-Acylsphingosine <=> UDP + Glucosylceramide (R01497, EC 2.4.1.80). Catalysed by ceramide glucosyltransferase: UGCG (118257026).
2) Glucosylceramide => Lactosylceramide. Glucosylceramide + UDP-alpha-D-galactose <=> Lactosylceramide + UDP (R03354, EC 2.4.1.274). Catalysed by beta-1,4-galactosyltransferase 6: B4GALT6 (118251256); beta-1,4-galactosyltransferase 5: B4GALT5 (118248996).

Sphingosine degradation (module M00100, complete in this genome)
1) Sphingosine => Sphingosine 1-phosphate. Sphingosine + ATP <=> Sphingosine 1-phosphate + ADP (R01926, EC 2.7.1.91). Catalysed by sphingosine kinase: SPHK1 (118260382).
2) Sphingosine 1-phosphate => Ethanolamine phosphate. Sphingosine 1-phosphate <=> Ethanolamine phosphate + Hexadecenal (R06516, EC 4.1.2.27). Catalysed by sphinganine-1-phosphate aldolase: SGPL1 (118243293).

Sulfoglycolipids biosynthesis, ceramide/1-alkyl-2-acylglycerol => sulfatide/seminolipid (module M00067, complete in this genome)
1) N-Acylsphingosine => Galactosylceramide. UDP-alpha-D-galactose + N-Acylsphingosine <=> UDP + Galactosylceramide (R01500, EC 2.4.1.47). Catalysed by ceramide galactosyltransferase: 118243154, UGT8 (118244232).
2) Galactosylceramide => Sulfatide. 3'-Phosphoadenylyl sulfate + Galactosylceramide <=> Adenosine 3',5'-bisphosphate + Sulfatide (R04017, EC 2.8.2.11). Catalysed by galactosylceramide sulfotransferase: GAL3ST1 (118260819).
3) New starting compound: 1-Alkyl-2-acylglycerol => Galactosyl-1-alkyl-2-acylglycerol. 1-Alkyl-2-acylglycerol + UDP-alpha-D-galactose <=> Galactosyl-1-alkyl-2-acylglycerol + UDP (R10804, EC 2.4.1.47). Catalysed by ceramide galactosyltransferase: 118243154, UGT8.
4) Galactosyl-1-alkyl-2-acylglycerol => Seminolipid. 3'-Phosphoadenylyl sulfate + Galactosyl-1-alkyl-2-acylglycerol <=> Adenosine 3',5'-bisphosphate + Seminolipid (R10805, EC 2.8.2.11). Catalysed by galactosylceramide sulfotransferase: GAL3ST1.

Further reactions
* Dihydroceramide => Sphinganine. Dihydroceramide + H2O <=> Fatty acid + Sphinganine (R06518, EC 3.5.1.23). Catalysed by dihydroceramidase: ACER3 (118254818); acid ceramidase: ASAH1; neutral ceramidase: 118257323.
* Sphinganine => Sphinganine 1-phosphate. ATP + Sphinganine <=> ADP + Sphinganine 1-phosphate (R02976, EC 2.7.1.91). Catalysed by sphingosine kinase: SPHK1.
* Sphinganine 1-phosphate => Ethanolamine phosphate. Sphinganine 1-phosphate <=> Ethanolamine phosphate + Hexadecanal (R02464, EC 4.1.2.27). Catalysed by sphinganine-1-phosphate aldolase: SGPL1.
* Sphinganine 1-phosphate => Sphinganine. Sphinganine 1-phosphate + H2O <=> Sphinganine + Orthophosphate (R06520, EC 3.1.3.4). Catalysed by phospholipid phosphatase: PLPP3 (118243628), PLPP1 (118251523), PLPP2 (118260032); sphingosine-1-phosphate phosphatase 1: SGPP1 (118250340); sphingosine-1-phosphate phosphotase 2: SGPP2 (118247045).
* Phytoceramide => Phytosphingosine. Phytoceramide + H2O <=> Fatty acid + Phytosphingosine (R06528, EC 3.5.1.23). Catalysed by acid ceramidase: ASAH1; neutral ceramidase: 118257323.
* N-Acylsphingosine => Ceramide 1-phosphate. ATP + N-Acylsphingosine <=> ADP + Ceramide 1-phosphate (R01495, EC 2.7.1.138). Catalysed by ceramide kinase: CERK (118249400).
* Ceramide 1-phosphate => N-Acylsphingosine. Ceramide 1-phosphate + H2O <=> N-Acylsphingosine + Orthophosphate (R06522, EC 3.1.3.4). Catalysed by phospholipid phosphatase: PLPP3, PLPP1, PLPP2; sphingosine-1-phosphate phosphatase 1: SGPP1; sphingosine-1-phosphate phosphotase 2: SGPP2.
* Galactosylceramide => N-Acylsphingosine. Galactosylceramide + H2O <=> D-Galactose + N-Acylsphingosine (R03617, EC 3.2.1.46). Catalysed by galactosylceramidase: GALC (118244374).
* Sphingomyelin => N-Acylsphingosine. Sphingomyelin + H2O <=> N-Acylsphingosine + Choline phosphate (R02541, EC 3.1.4.12). Catalysed by sphingomyelin phosphodiesterase: SMPD1 (118259767); sphingomyelin phosphodiesterase 2: SMPD2 (118259515); sphingomyelin phosphodiesterase 3: SMPD3 (118246474), 118260116; sphingomyelin phosphodiesterase 4: SMPD4 (118252947); ectonucleotide pyrophosphatase/phosphodiesterase family member 7: ENPP7 (118259280).
* N-Acylsphingosine <=> Sphingomyelin. N-Acylsphingosine + Phosphatidylcholine <=> Sphingomyelin + 1,2-Diacyl-sn-glycerol (R08969, EC 2.7.8.27). Catalysed by sphingomyelin synthase / ceramide phosphoethanolamine synthase / phosphatidylethanolamine phospholipase C: SGMS2 (118247268), SGMS1 (118257373).
* N-Acylsphingosine => Ceramide phosphoethanolamine. Phosphatidylethanolamine + N-Acylsphingosine <=> Ceramide phosphoethanolamine + 1,2-Diacyl-sn-glycerol (R13541, EC 2.7.8.48). Catalysed by sphingomyelin synthase / ceramide phosphoethanolamine synthase / phosphatidylethanolamine phospholipase C: SGMS2, SGMS1; ceramide phosphoethanolamine synthase / phosphatidylethanolamine phospholipase C: SAMD8 (118243363).
* Digalactosylceramide => Galactosylceramide. Digalactosylceramide + H2O <=> Galactosylceramide + D-Galactose (R04019, EC 3.2.1.22). Catalysed by alpha-galactosidase: GLA (118245634).
* Sulfatide => Galactosylceramide. Sulfatide + H2O <=> Galactosylceramide + Sulfate (R04856, EC 3.1.6.8). Catalysed by arylsulfatase A: ARSA (118259616).
* Digalactosylceramide => Digalactosylceramide sulfate. 3'-Phosphoadenylyl sulfate + Digalactosylceramide <=> Adenosine 3',5'-bisphosphate + Digalactosylceramide sulfate (R05105, EC 2.8.2.11). Catalysed by galactosylceramide sulfotransferase: GAL3ST1.
* Sphingosine => N-Acylsphingosine. Acyl-CoA + Sphingosine <=> CoA + N-Acylsphingosine (R01496, EC 2.3.1.291, 2.3.1.297, 2.3.1.298, 2.3.1.299). Catalysed by sphingoid base N-stearoyltransferase: CERS1; sphingoid base N-palmitoyltransferase: CERS5, CERS6; very-long-chain ceramide synthase: 118258994, CERS4, CERS2; very-long-chain ceramide synthase / ultra-long-chain ceramide synthase: CERS3.
* Sphingosine => Psychosine. UDP-alpha-D-galactose + Sphingosine <=> UDP + Psychosine (R01928, EC 2.4.1.47). Catalysed by ceramide galactosyltransferase: 118243154, UGT8.
* Psychosine => Sphingosine. Psychosine + H2O <=> D-Galactose + Sphingosine (R13179, EC 3.2.1.46). Catalysed by galactosylceramidase: GALC.
* Glucosylceramide => N-Acylsphingosine. Glucosylceramide + H2O <=> D-Glucose + N-Acylsphingosine (R01498, EC 3.2.1.45). Catalysed by glucosylceramidase: 118258584, GBA1 (118258630); non-lysosomal glucosylceramidase: GBA2 (118256691).
* Lactosylceramide => Glucosylceramide. Lactosylceramide + H2O <=> Glucosylceramide + D-Galactose (R03355, EC 3.2.1.23). Catalysed by beta-galactosidase: GLB1 (118259385).
* Lactosylceramide => Lactosylceramide sulfate. 3'-Phosphoadenylyl sulfate + Lactosylceramide <=> Adenosine 3',5'-bisphosphate + Lactosylceramide sulfate (R12960, EC 2.8.2.11). Catalysed by galactosylceramide sulfotransferase: GAL3ST1.
* Lactosylceramide sulfate => Lactosylceramide. Lactosylceramide sulfate + H2O <=> Lactosylceramide + Sulfate (R12961, EC 3.1.6.8). Catalysed by arylsulfatase A: ARSA.
* Gangliotriaosylceramide-II3 sulfate => Lactosylceramide sulfate. Gangliotriaosylceramide-II3 sulfate + H2O <=> Lactosylceramide sulfate + N-Acetyl-D-galactosamine (R12963, EC 3.2.1.52). Catalysed by hexosaminidase: HEXB (118251492), HEXA (118258124).
* Sphingosine 1-phosphate => Sphingosine. Sphingosine 1-phosphate + H2O <=> Sphingosine + Orthophosphate (R06521, EC 3.1.3.4). Catalysed by phospholipid phosphatase: PLPP3, PLPP1, PLPP2; sphingosine-1-phosphate phosphatase 1: SGPP1; sphingosine-1-phosphate phosphotase 2: SGPP2.
* GM4 => Galactosylceramide. Galactosylceramide + N-Acetylneuraminate <=> GM4 + H2O (R04018, EC 3.2.1.18). Catalysed by sialidase-2/3/4: NEU4 (118247164), NEU2 (118247216), NEU3 (118260268).
* Globoside => alpha-D-Galactosyl-(1->4)-beta-D-galactosyl-(1->4)-beta-D-glucosyl-(1<->1)-ceramide. alpha-D-Galactosyl-(1->4)-beta-D-galactosyl-(1->4)-beta-D-glucosyl-(1<->1)-ceramide + N-Acetyl-D-galactosamine <=> Globoside + H2O (R04184, EC 3.2.1.52). Catalysed by hexosaminidase: HEXB, HEXA.
* alpha-D-Galactosyl-(1->4)-beta-D-galactosyl-(1->4)-beta-D-glucosyl-(1<->1)-ceramide => Lactosylceramide. alpha-D-Galactosyl-(1->4)-beta-D-galactosyl-(1->4)-beta-D-glucosyl-(1<->1)-ceramide + H2O <=> D-Galactose + Lactosylceramide (R03618, EC 3.2.1.22). Catalysed by alpha-galactosidase: GLA.
* D-Galactosyl-N-acetyl-D-galactosaminyl-(N-acetylneuraminyl)-D-galactosyl-D-glucosylceramide => N-Acetyl-D-galactosaminyl-(N-acetylneuraminyl)-D-galactosyl-D-glucosylceramide. D-Galactosyl-N-acetyl-D-galactosaminyl-(N-acetylneuraminyl)-D-galactosyl-D-glucosylceramide + H2O <=> N-Acetyl-D-galactosaminyl-(N-acetylneuraminyl)-D-galactosyl-D-glucosylceramide + D-Galactose (R04633, EC 3.2.1.23). Catalysed by beta-galactosidase: GLB1.
* N-Acetyl-D-galactosaminyl-(N-acetylneuraminyl)-D-galactosyl-D-glucosylceramide => GM3. N-Acetyl-D-galactosaminyl-(N-acetylneuraminyl)-D-galactosyl-D-glucosylceramide + H2O <=> GM3 + N-Acetyl-D-galactosamine (R04586, EC 3.2.1.52). Catalysed by hexosaminidase: HEXB, HEXA.
* GM3 => Lactosylceramide. Lactosylceramide + N-Acetylneuraminate <=> GM3 + H2O (R03491, EC 3.2.1.18). Catalysed by sialidase-2/3/4: NEU4, NEU2, NEU3.
* GA1 => GA2. GA1 + H2O <=> GA2 + D-Galactose (R05112, EC 3.2.1.23). Catalysed by beta-galactosidase: GLB1.
* GA2 => Lactosylceramide. GA2 + H2O <=> Lactosylceramide + N-Acetyl-D-galactosamine (R03492, EC 3.2.1.52). Catalysed by hexosaminidase: HEXB, HEXA.
* D-Glucosylsphingosine => Sphingosine. D-Glucosylsphingosine + H2O <=> D-Glucose + Sphingosine (R13178, EC 3.2.1.45). Catalysed by glucosylceramidase: 118258584, GBA1; non-lysosomal glucosylceramidase: GBA2.

Other genes on the map
* 118243157: prosaposin-like [K12382]
* 118247922: prosaposin isoform X1 [K12382]
* GM2A (118254438): ganglioside GM2 activator [K12383]

Modules complete in this genome
* Lactosylceramide biosynthesis (M00066)
* Sphingosine biosynthesis (M00099)
* Sphingosine degradation (M00100)
* Sulfoglycolipids biosynthesis, ceramide/1-alkyl-2-acylglycerol => sulfatide/seminolipid (M00067)
* Ceramide biosynthesis (M00094)
